Organism: Pontibaca methylaminivorans. Proteins placed by automatic annotation (unreviewed entries).

Sub-pathway: (R)-pantoate from 3-methyl-2-oxobutanoate
Step 1 of 2: 3-methyl-2-oxobutanoate hydroxymethyltransferase (EC 2.1.2.11). Genes: panB (SAMN05421849_1448, A0A1R3WTE2)
  (6R)-5,10-methylene-5,6,7,8-tetrahydrofolate + 3-methyl-2-oxobutanoate + H2O = 2-dehydropantoate + (6S)-5,6,7,8-tetrahydrofolate [RHEA:11824]

Sub-pathway: (R)-pantothenate from (R)-pantoate and beta-alanine
Step 1 of 1: pantoate--beta-alanine ligase (AMP-forming) (EC 6.3.2.1). Genes: panC (SAMN05421849_1371, A0A1R3WRE1)
  (R)-pantoate + beta-alanine + ATP = (R)-pantothenate + AMP + diphosphate + H(+) [RHEA:10912]

Pathway: (R)-pantothenate biosynthesis (cofactor biosynthesis) in Pontibaca methylaminivorans.
